Organism: Brassica oleracea var. capitata
Source: Boleracea_capitataCyc enzyme list, placed on PMN pathways by enzyme name (computationally predicted pathway/genome database)

Steps:
1. an oxidized electron carrier + glycolate => a reduced two electron carrier + glyoxylate (EC 1.1.99.14)
   enzyme: glycolate dehydrogenase, encoded by Bol027824, Bol043933, Bol024073
2. acetyl-CoA + H2O + glyoxylate => H+ + (S)-malate + coenzyme A (EC 2.3.3.9)
   enzyme: malate synthase A, encoded by Bol005473

Genes (4): Bol027824, Bol043933, Bol024073, Bol005473

This is the pathway glycolate and glyoxylate degradation II

Identifier: GLYOXDEG-PWY
Synonyms: glyoxylate degradation
Pathway class: Glycolate Degradation
Evidence in the reference record: experimental

Summary (from the reference record of this pathway):
General background: Glycolate as an intermediate of the photorespiration pathway as well as glyoxylate an compound involved in the glyoxylate cycle are compounds that can branch off from those pathways. Both compounds are recycled as carbon and energy source in the glycolate and glyoxylate degradation (this pathway) which channels the metabolism towards the TCA cycle II (plants and fungi), the central component of carbohydrate metabolism. About the pathway: The two reactions of this pathway are embedded in other pathways as well (see photorespiration, glyoxylate cycle). The first step is catalyzed by glycolate dehydrogenase, the enzyme that oxidizes glycolate and forms glyoxylate. It has not been ruled out that the enzyme might be involved in other catalytic activities in vivo as well [PMID 14966218]. The second step is carried out by malate synthase, one of the key enzymes in the glyoxylate cycle. The enzyme has been identified in Arabidopsis and shown to be partially dispensable for lipid utilization and gluconeogenesis in Arabidopsis seedlings [PMID 15272001]. Usually the enzyme participates in storage lipid mobilization in germinating seeds and seedlings of higher plants by catalyzing the condensation of glyoxylate and acetyl coenzyme A to form malate [PMID 2914930].
